Organism: Glycine max
Source: MapMan bin assignment (PLAZA 5.0)

Genes assigned to this bin (2):
- LOC100804615 (uncharacterized LOC100804615)
- LOC100780965 (DNA-directed RNA polymerase III subunit RPC5)

MapMan bin: RNA biosynthesis > RNA polymerase III-dependent transcription > TFIIIf transcription factor heterodimer > small subunit
Identifier: 15.4.6.1
Parent bin: RNA biosynthesis > RNA polymerase III-dependent transcription > TFIIIf transcription factor heterodimer
